superpathway of anthocyanin biosynthesis (from pelargonidin 3-O-glucoside)

Organism: Brassica rapa ssp. Pekinensis
Source: ChinesecabbageCyc enzyme list, placed on PMN pathways by enzyme name (computationally predicted pathway/genome database)

Reactions in order:
1. UDP-α-D-glucose + pelargonidin-3-O-β-D-glucoside => pelargonidin 3-O-sophoroside + UDP + H+ (EC 2.4.1.-; RXN-8177)
   enzyme: anthocyanidin 3-O-glucoside 2''-O-glucosyltransferase, encoded by BRAA03G014180.3.5C
[pelargonidin conjugates biosynthesis]
2. UDP-β-L-rhamnose + pelargonidin-3-O-β-D-glucoside => pelargonidin-3-O-rutinoside + UDP + H+ (EC 2.4.1.-; RXN-7830)
   no enzyme is linked to this step in the database
3. UDP-α-D-glucose + pelargonidin-3-O-rutinoside => pelargonidin-3-O-rutinoside-5-O-β-D-glucoside + UDP + H+ (EC 2.4.1.116; RXN-7832)
   no enzyme is linked to this step in the database
4. pelargonidin-3-O-β-D-glucoside + UDP-α-D-glucose => pelargonidin-3,5-di-O-β-D-glucoside + UDP (EC 2.4.1; RXN-7828)
   no enzyme is linked to this step in the database
5. pelargonidin-3-O-β-D-glucoside + malonyl-CoA => pelargonidin-3-O-(6-O-malonyl-β-D-glucoside) + coenzyme A (EC 2.3.1.171; RXN-7834)
   no enzyme is linked to this step in the database
6. pelargonidin-3-O-β-D-glucoside + (E)-caffeoyl-CoA => pelargonidin 3-O-β-D-caffeoylglucoside + pelargonidin 3-O-β-D-caffeoylglucoside + coenzyme A (EC 2.3.1; RXN-7997)
   no enzyme is linked to this step in the database
7. (E)-4-coumaroyl-CoA + pelargonidin-3-O-β-D-glucoside => pelargonidin 3-O-β-D-p-coumaroylglucoside + coenzyme A (EC 2.3.1.-; RXN-7998)
   enzyme: anthocyanidin 3-O-glucoside 6''-O-acyltransferase, encoded by BRAA04G017850.3.5C, BRAA04G017920.3.5C, BRAA09G056310.3.5C
[salvianin biosynthesis]
8. UDP-α-D-glucose + pelargonidin 3-O-β-D-caffeoylglucoside => bisdemalonylsalvianin + UDP (EC 2.4.1; RXN-8140)
   no enzyme is linked to this step in the database
   follows step 6
9. pelargonidin-3,5-di-O-β-D-glucoside + (E)-caffeoyl-CoA => bisdemalonylsalvianin + coenzyme A (EC 2.3.1; RXN-8138)
   no enzyme is linked to this step in the database
   follows step 4
10. bisdemalonylsalvianin + malonyl-CoA => coenzyme A + monodemalonylsalvianin (EC 2.3.1.172; 2.3.1.172-RXN)
   enzyme: malonyl-CoA:pelargonidin-3-O-(6-caffeoyl-beta-D-glucoside)-5-O-beta-D-glucoside 6-O-malonyltransferase, encoded by BRAA09G004050.3.5C
   follows step 8
11. monodemalonylsalvianin + malonyl-CoA => salvianin + coenzyme A (EC 2.3.1.214; RXN-8139)
   enzyme: anthocyanin 5-O-glucoside-4'''-O-malonyltransferase, encoded by BRAA02G002520.3.5C

Genes (6): BRAA03G014180.3.5C, BRAA04G017850.3.5C, BRAA04G017920.3.5C, BRAA09G056310.3.5C, BRAA09G004050.3.5C, BRAA02G002520.3.5C

Identifier: PWY-5312
Pathway class: Anthocyanin Biosynthesis
Sub-pathways: pelargonidin conjugates biosynthesis; salvianin biosynthesis
Expected taxonomic range: Spermatophyta
Expected taxonomic range: Magnoliopsida
References: PMID 11809447, 10066805, 10845463, 12481098, 15842621, 15165190, 11905966, 751641, 11598135

Summary (from the reference record of this pathway):
General background: The superpathway of anthocyanin biosynthesis that originates from pelargonidin 3-O-glucoside comprises the formation of compounds such as salvianin, anthocyanidin sophoroside and pelargondin conjugates. Those anthocyanins contribute to the wide variation of flower colors in various species being likewise attractive for pollinating insects and floriculturists. Salvianin, the predominant anthocyanin causing the scarlet flower coloration of Salvia splendens has two malonyl groups linked to the 4" and 6"-hydroxyl groups of the 5-glucosyl moiety [PMID 11809447]. Its biosynthesis represents a species-specific variety of the decoration of pelargonin that involves glucosylation and aromatic and aliphatic acylation to increase stability, solubility and color variation of the chromophoric anthocyanins [PMID 10066805] [PMID 10845463]. Anthocyanins are produced in two distinguished sets of reactions, the first one (early-stage) leading to the first stable anthocyanidin, i.e. anthocyanidin-3-O-glucosides and the second one (late-stage) comprising further modification of those compounds such as glycosylation, acylation and methylation. These late-stage reactions are concerned with fine adjustment for a variety of floral color which is diverse and less understood than the steps involved in the early-stage reactions [PMID 10066805] [PMID 10845463]. The decoration of pelargonidin is typical for a variety of plants such as Perilla frutescens, Verbena hybrida, Silene dioica [PMID 10066805] and Dahlia variabilis [PMID 12481098]. Many of the above mentioned plants are characterized by anthocyanins that are intermediately 5-O-glucosylated. Antocyanidins often occur as sophoroside, i.e. a diglucoside that consists of glucose attached to the 2''-O-position of the 3-O-glucose moiety of anthocyanidins. The anthocyanidin that confers the bright blue color to Ipomoea nil (a member of the Convolvulacea) is a sophoroside that forms a complex with several caffeoyl residues, known as Wedding Bells Anthocyanin (HBA). Reddish-brown flowers of dusky mutants of Ipomoea nil contain Heavenly Blue Antocyanin (WBA) representing the most favorite flower hue for Japanese floriculturists [PMID 15842621]. About the pathways: Salvianin Pelargonidin 3-O-β-D-glucoside represents the starting compound that is stepwise converted into bisdemalonylsalvianin, the precursor for the aliphatic acylation with malonyl-CoA. Those reactions involve 5-O-glucosylation [PMID 10066805] and 3-aromatic acylation with caffeic acid [PMID 10845463] which may proceed via two parallel pathway branches. Bisdemalonylsalvianin is further malonylated twice on its 5-O-glucosidic moiety which is carried out by two different regio-specific malonyltransferases [PMID 11598135] [PMID 15165190]. Pelargonidin conjugates The 5-O-glucosylation of anthocyanidin-3-O-glucosides, catalyzed by the anthocyanin 5-O-glucosyltransferase (5-GT) does not significantly change the color of anthocyanins but is important for further modification of anthocyanin molecules [PMID 11905966] [PMID 10066805]. A significant contribution to intensification of color and color shift towards blue is accomplished by aromatic acylation with hydroxycinnamic acids of the anthocyanin molecules due to a bathochromic shift. The enzyme catalyzing this step, anthocyanin 3-O-glucoside-6"-O-acyltransferase has been characterized in Perilla frutescens [PMID 10845463]. The exact metabolic succession of aromatic acylation (C-ring 3-position, A-ring 5-position) of the anthocyanin glucosides (mono-, diglucoside) is not known and may depend on the species involved. The malonylation of anthocyanins, for instance catalyzed by the anthocyanidin 3-O-glucoside-6"-O-malonyltransferase [PMID 12481098] generally occurs under strict regiocontrol during the late stage of their biosynthesis. Other modifications of the anthocyanins involve further glycosylations catalyzed by anthocyanidin 3-O-glucoside-6"-O-rhamnosyltransferase and anthocyanidin 3-O-rutinoside-5-O-glucosyltransferase [PMID 751641]. Anthocyanin sophoroside The crucial step in the formation of anthocyanidin sophoroside as precursors for HBA and WBA in Ipomoea is catalyzed by the anthocyanidin 3-O-glucoside 2-O''-glucosyltransferase (3GGT). The enzyme adds glucose to anthocyanidin 3-glucosides at the 2''-O-position of the glucose moiety forming the corresponding sophorosides. Although the enzyme accepts all three major anthocyanidin 3-O-glucoside, anthocyanidin 3,5-diglucoside are not suitable substrates for the 3GGT [PMID 15842621].
